Lipopolysaccharide biosynthesis in Rhizobium chutanense

Class: Bacterial outer membrane biogenesis. Proteins placed by automatic annotation (unreviewed entries).

Member: 3-deoxy-8-phosphooctulonate synthase (EC 2.5.1.55). Genes: kdsA (CO666_22530, A0A2A6J7I2)
  D-arabinose 5-phosphate + phosphoenolpyruvate + H2O = 3-deoxy-alpha-D-manno-2-octulosonate-8-phosphate + phosphate [RHEA:14053]
